7,8-dihydroneopterin triphosphate biosynthesis in Pseudohaliea rubra DSM 19751

Class: Cofactor biosynthesis. Proteins placed by automatic annotation (unreviewed entries).

Sub-pathway: 7,8-dihydroneopterin triphosphate from GTP
Step 1 of 1: GTP cyclohydrolase I (EC 3.5.4.16). Genes: folE (HRUBRA_01822, A0A095VQQ6), folE (HRUBRA_01243, A0A095VSW2)
  GTP + H2O = 7,8-dihydroneopterin 3'-triphosphate + formate + H(+) [RHEA:17473]
